# Thiamine metabolism - Hemicordylus capensis (graceful crag lizard)
KEGG pathway hcg00730
Organism: Hemicordylus capensis (graceful crag lizard) (Eukaryotes > Animals > Reptiles > Squamata)
Projected from a reference pathway through KEGG orthologs, so not all of it need apply to this organism.
Class: Metabolism > Metabolism of cofactors and vitamins

[Reactions]
Thiamin monophosphate => Thiamine. Thiamin monophosphate + H2O <=> Thiamine + Orthophosphate (R02135, EC 3.1.3.1, 3.1.3.2). Catalysed by alkaline phosphatase: ALPL (128338494), ALPI (128350634), 128352455; low molecular weight phosphotyrosine protein phosphatase: ACP1 (128340670).
Thiamine => Thiamin diphosphate. ATP + Thiamine <=> AMP + Thiamin diphosphate (R00619, EC 2.7.6.2). Catalysed by thiamine pyrophosphokinase: TPK1 (128329404).
Thiamin diphosphate => Thiamin monophosphate. Thiamin diphosphate + H2O <=> Thiamin monophosphate + Orthophosphate (R00615, EC 3.6.1.15). Catalysed by nucleoside-triphosphatase: NTPCR (128346201).
Thiamin triphosphate => Thiamin diphosphate. Thiamin triphosphate + H2O <=> Thiamin diphosphate + Orthophosphate (R00618, EC 3.6.1.28). Catalysed by thiamine-triphosphatase: THTPA (128330570).
Thiamin diphosphate => Thiamin triphosphate. Thiamin diphosphate + ADP <=> Thiamin triphosphate + AMP (R11319, EC 2.7.4.3). Catalysed by adenylate kinase: AK5 (128323954), AK4 (128324622), AK2 (128333328), AK8 (128338907), AK1 (128338945), AK7 (128339992), 128345925.
[Enzyme]-cysteine + L-Cysteine => [Enzyme]-S-sulfanylcysteine. [Enzyme]-cysteine + L-Cysteine <=> [Enzyme]-S-sulfanylcysteine + L-Alanine (R07460, EC 2.8.1.7). Catalysed by cysteine desulfurase: NFS1 (128323823).
